MapMan bin: Vesicle trafficking > post-Golgi trafficking > vesicle tethering > Golgin-mediated tethering > golgin (GC5/TMF)
Species: Punica granatum
Database: MapMan bin assignment (PLAZA 5.0)
Identifier: 22.3.4.10.6
Parent bin: Vesicle trafficking > post-Golgi trafficking > vesicle tethering > Golgin-mediated tethering

Genes assigned to this bin (1):
- PGR102G1144
